One subsystem of EMBL GEMs Desulfosporosinus youngiae DSM 17734, a genome-scale metabolic model of Desulfosporosinus youngiae DSM 17734: 8 reactions and 15 genes.
The model file names no subsystems; reactions are grouped by the subsystem or pathway that their identifiers have in BiGG, VMH, KEGG or MetaCyc, so a group may be only a fragment of its pathway.

1. Alanine racemase, EC 5.1.1.1
   L-Alanine ⇌ D-Alanine  (cytosol)
   Genes: WP_007778944.1 or WP_007787605.1

2. D-Amino acid dehydrogenase, EC 1.4.99.1
   D-Alanine + FAD + H2O → FADH2 + Ammonium + Pyruvate  (cytosol)
   Genes: WP_007779041.1

3. L-alanine transaminase, EC 2.6.1.2
   2-Oxoglutarate + L-Alanine ⇌ L-Glutamate + Pyruvate  (cytosol)
   Genes: WP_007779429.1 or WP_007783435.1 or WP_007784788.1 or WP_042339263.1

4. Aspartate transaminase, EC 2.6.1.1
   2-Oxoglutarate + L-Aspartate ⇌ L-Glutamate + Oxaloacetate  (cytosol)
   Genes: WP_007779160.1 or WP_007779378.1 or WP_007779429.1 or WP_007779517.1 or WP_007783435.1 or WP_007784055.1 or WP_042339263.1

5. E L-alanine-alpha-keto acid aminotransferase, EC 2.6.1.12
   L-Alanine + Oxaloacetate ⇌ L-Aspartate + Pyruvate  (cytosol)
   Genes: WP_007779517.1

6. Asparagine synthase (glutamine-hydrolysing), EC 6.3.5.4
   L-Aspartate + ATP + L-Glutamine + H2O → AMP + L-Asparagine + L-Glutamate + H+ + Diphosphate  (cytosol)
   Genes: WP_007781045.1

7. L-aspartate oxidase, EC 1.4.3.2
   L-Aspartate + H2O + O2 → Hydrogen peroxide + Ammonium + Oxaloacetate  (cytosol)
   Genes: WP_042338056.1

8. L-aspartase, EC 4.3.1.1
   L-Aspartate → Fumarate + Ammonium  (cytosol)
   Genes: WP_007784903.1 or WP_007787039.1

Genes: WP_007778944.1, WP_007787605.1, WP_007779429.1, WP_007783435.1, WP_007784788.1, WP_042339263.1, WP_007781045.1, WP_042338056.1, WP_007784903.1, WP_007787039.1, WP_007779160.1, WP_007779378.1, WP_007779517.1, WP_007784055.1, WP_007779041.1

Subsystem: Alanine and Aspartate Metabolism